Adenosylcobalamin biosynthesis in Caldovatus sediminis

Class: Cofactor biosynthesis. Proteins placed by automatic annotation (unreviewed entries).

Sub-pathway: adenosylcobalamin from cob(II)yrinate a,c-diamide
Step 2 of 7: corrinoid adenosyltransferase (EC 2.5.1.17). Genes: pduO (GCM10010964_07430, A0A8J3EB05)
  2 cob(II)yrinate a,c diamide + reduced [electron-transfer flavoprotein] + 2 ATP = 2 adenosylcob(III)yrinate a,c-diamide + 2 triphosphate + oxidized [electron-transfer flavoprotein] + 3 H(+) [RHEA:11528]
  2 cob(II)alamin + reduced [electron-transfer flavoprotein] + 2 ATP = 2 adenosylcob(III)alamin + 2 triphosphate + oxidized [electron-transfer flavoprotein] + 3 H(+) [RHEA:28671]
